Organism: Solanum tuberosum
Source: MapMan bin assignment (PLAZA 5.0)

Genes assigned to this bin (2):
- LOC102585572 (60S ribosomal protein L18-2)
- LOC102604004 (60S ribosomal protein L18-2)

MapMan bin: Protein biosynthesis > ribosome biogenesis > large ribosomal subunit (LSU) > LSU proteome > component RPL18
Identifier: 17.1.2.1.18
Parent bin: Protein biosynthesis > ribosome biogenesis > large ribosomal subunit (LSU) > LSU proteome
